Molybdopterin biosynthesis in Modicisalibacter xianhensis

Class: Cofactor biosynthesis. Proteins placed by automatic annotation (unreviewed entries).

Member: molybdopterin synthase (EC 2.8.1.12). Genes: SAMN04487959_104211 (A0A1I3A8S8)
  2 [molybdopterin-synthase sulfur-carrier protein]-C-terminal-Gly-aminoethanethioate + cyclic pyranopterin phosphate + H2O = molybdopterin + 2 [molybdopterin-synthase sulfur-carrier protein]-C-terminal Gly-Gly + 2 H(+) [RHEA:26333]
Member: molybdopterin molybdotransferase (EC 2.10.1.1). Genes: SAMN04487959_104213 (A0A1I3A8D1), SAMN04487959_108137 (A0A1I3CCA8), SAMN04487959_111148 (A0A1I3DNU6)
  adenylyl-molybdopterin + molybdate = Mo-molybdopterin + AMP + H(+) [RHEA:35047]
Member: GTP 3',8-cyclase (EC 4.1.99.22). Genes: moaA (SAMN04487959_104210, A0A1I3A8R6), moaA (SAMN04487959_111151, A0A1I3DNS2)
  GTP + AH2 + S-adenosyl-L-methionine = (8S)-3',8-cyclo-7,8-dihydroguanosine 5'-triphosphate + 5'-deoxyadenosine + L-methionine + A + H(+) [RHEA:49576]
Member: cyclic pyranopterin monophosphate synthase (EC 4.6.1.17). Genes: moaC (SAMN04487959_104212, A0A1I3A8F8)
  (8S)-3',8-cyclo-7,8-dihydroguanosine 5'-triphosphate = cyclic pyranopterin phosphate + diphosphate [RHEA:49580]
Other members. Genes: SAMN04487959_108138 (A0A1I3CCM1), SAMN04487959_111147 (A0A1I3DNC8)
